Organism: Vaccinium macrocarpon
Source: MapMan bin assignment (PLAZA 5.0)

Genes assigned to this bin (4):
vmacro17220, vmacro16992, vmacro21591, vmacro18803

MapMan bin: Protein modification > phosphorylation > TKL protein kinase superfamily > protein kinase (PERK-related)
Identifier: 18.4.1.32
Parent bin: Protein modification > phosphorylation > TKL protein kinase superfamily
